A KEGG organism pathway
Organism: Pseudomonas beijingensis (Prokaryotes > Bacteria > other Gammaproteobacteria > Pseudomonas)
Genes are placed on KEGG's reference pathway by orthology. The organism may not use every step.
Only part of this genome's gene assignments is listed here.

## Genes
  mraY (PSH84_01675): phospho-N-acetylmuramoyl-pentapeptide-transferase [K01000; EC 2.7.8.13]
  alr (PSH84_27795): alanine racemase [K01775; EC 5.1.1.1]
  murG (PSH84_01690): UDP-N-acetylglucosamine--N-acetylmuramyl-(pentapeptide) pyrophosphoryl-undecaprenol N-acetylglucosamine transferase [K02563; EC 2.4.1.227]

Name of this pathway: Vancomycin resistance - Pseudomonas beijingensis
KEGG pathway pbej01502
Class: Human Diseases > Drug resistance: antimicrobial
